(R)-mevalonate biosynthesis in Vigna radiata var. radiata

Class: Metabolic intermediate biosynthesis. Proteins placed by automatic annotation (unreviewed entries).

Sub-pathway: (R)-mevalonate from acetyl-CoA
Step 2 of 3: hydroxymethylglutaryl-CoA synthase (EC 2.3.3.10). Genes: LOC106763453 (A0A1S3UAT3), LOC106766787 (A0A1S3UM04), LOC106777968 (A0A1S3VSL4)
  acetoacetyl-CoA + acetyl-CoA + H2O = (3S)-3-hydroxy-3-methylglutaryl-CoA + CoA + H(+) [RHEA:10188]
Step 3 of 3: hydroxymethylglutaryl-CoA reductase (NADPH) (EC 1.1.1.34). Genes: LOC106765004 (A0A1S3UG05), LOC106769498 (A0A1S3UXL0), LOC106775852 (A0A1S3VKE0), LOC106777775 (A0A1S3VRI8)
  (R)-mevalonate + 2 NADP(+) + CoA = (3S)-3-hydroxy-3-methylglutaryl-CoA + 2 NADPH + 2 H(+) [RHEA:15989]

Not placed at a step:
Other members. Genes: LOC106752697 (A0A1S3T830), LOC106777775 (A0A1S3VSG5)
